Clusters of the STRING functional association network
Organism: Priestia endophytica

Mixed, incl. Ammonia ligase activity, and Glutamate synthase activity: BEH_02300, BEH_03195, BEH_06850, BEH_08055, BEH_08060, BEH_15755, BEH_16905, BEH_17575, BEH_17610, BEH_17615, BEH_18980
Glutamate synthase activity, and Glutamate dehydrogenase: BEH_03195, BEH_08055, BEH_08060, BEH_15755, BEH_18980
Ammonia ligase activity, and MerR transcriptional regulator: BEH_06850, BEH_16905, BEH_17575, BEH_17610, BEH_17615
Mixed, incl. Proline dehydrogenase, and 1-pyrroline-5-carboxylate dehydrogenase: rocD, BEH_04230, rocA, BEH_09350, BEH_11880, BEH_16220, BEH_22435
Proline biosynthesis: proB, proA, proC, proA-2, proB-2, proC-2, proC-3
Mixed, incl. Polyamine biosynthetic process, and Formate metabolic process: BEH_05255, hutP, hutH, hutU, hutI, BEH_08795, BEH_08800, BEH_08805, BEH_09765, BEH_12090, aguA, BEH_17590, BEH_17595, BEH_18685, BEH_19345, speH, BEH_21640, BEH_23635, speE
Polyamine biosynthetic process, and Carbon-nitrogen hydrolase: BEH_05255, BEH_09765, BEH_12090, aguA, BEH_17590, BEH_17595, BEH_19345, speH, BEH_21640, BEH_23635, speE
Spermidine biosynthetic process: BEH_05255, BEH_09765, speH, BEH_23635, speE
Formate metabolic process, and Acetyltransferase (GNAT) domain: hutH, hutU, hutI, BEH_08795, BEH_08800, BEH_08805, BEH_18685
Nucleoside monophosphate biosynthetic process, and Pyrimidine metabolism: guaB, tadA, tilS, BEH_00460, BEH_01790, BEH_01840, purE, purK, BEH_01860, purC, purS, purQ, purL, purF, purM, purN, purH, purD, carB, xpt, BEH_05900, purU, thyA, BEH_06125, deoD, mtaD-2, BEH_07420, BEH_07425, BEH_08880, BEH_08885, purT, BEH_09875, BEH_09920, BEH_12200, BEH_12205, BEH_13235, BEH_14290, BEH_14295, guaC, pyrE, pyrF, pyrD, pyrK, carA-2, pyrC, pyrB, BEH_18525, pyrR, deoA, BEH_19215, deoB, folD, deoC, BEH_20195, udk, upp, glyA, tdk, pyrG, purA
Nucleoside monophosphate biosynthetic process, and Hydrolase activity, acting on carbon-nitrogen (but not peptide) bonds, in cyclic amidines: guaB, tadA, tilS, BEH_00460, BEH_01790, purE, purK, BEH_01860, purC, purS, purQ, purL, purF, purM, purN, purH, purD, carB, xpt, BEH_05900, purU, thyA, BEH_06125, deoD, mtaD-2, BEH_08880, BEH_08885, purT, BEH_09920, BEH_12200, BEH_12205, BEH_14290, BEH_14295, guaC, pyrE, pyrF, pyrD, pyrK, carA-2, pyrC, pyrB, BEH_18525, pyrR, deoA, BEH_19215, deoB, folD, deoC, BEH_20195, udk, upp, glyA, tdk, pyrG, purA
Ribonucleoside monophosphate biosynthetic process, and Xanthine/uracil permease: guaB, BEH_01790, purE, purK, BEH_01860, purC, purS, purQ, purL, purF, purM, purN, purH, purD, carB, xpt, BEH_05900, purU, purT, BEH_09920, guaC, pyrE, pyrF, pyrD, pyrK, carA-2, pyrC, pyrB, BEH_18525, pyrR, folD, glyA, pyrG, purA
Purine biosynthesis: guaB, purE, purK, BEH_01860, purC, purS, purQ, purL, purF, purM, purN, purH, purD, purU, purT, guaC, folD, glyA, pyrG, purA
De novo IMP biosynthetic process: purE, purK, BEH_01860, purC, purS, purQ, purL, purF, purM, purN, purH, purD
De novo IMP biosynthetic process: purF, purM, purN, purH, purD
Pyrimidine biosynthesis: carB, pyrE, pyrF, pyrD, pyrK, carA-2, pyrC, pyrB
Mixed, incl. Citrate cycle (TCA cycle), and acyl-CoA metabolic process: pdhA, BEH_00950, BEH_00955, aspA, BEH_03535, BEH_03550, pdhA-2, BEH_05235, BEH_05240, BEH_05245, BEH_05330, BEH_05345, odhA, BEH_07075, BEH_08550, BEH_09890, BEH_09895, BEH_09900, acoL, BEH_10460, mqo, BEH_13035, BEH_13045, BEH_13050, BEH_13055, BEH_13060, BEH_13970, glcB, BEH_15115, fumC, BEH_17090, BEH_17800, sucD, sucC, BEH_19420, BEH_19425, BEH_19430, BEH_19435, buk, BEH_19445, BEH_19450, gcvPB, gcvPA, gcvT, sdhB, sdhA, BEH_20950, mdh, BEH_21150, BEH_21155, BEH_21190, ackA, BEH_21345, pckA, lipA, gcvH, eutD
Tricarboxylic acid cycle, and acyl-CoA metabolic process: aspA, BEH_03550, BEH_05330, BEH_05345, odhA, BEH_07075, BEH_08550, BEH_10460, mqo, BEH_13035, BEH_13045, BEH_13050, BEH_13055, BEH_13060, glcB, BEH_15115, fumC, BEH_17090, BEH_17800, sucD, sucC, sdhB, sdhA, BEH_20950, mdh, BEH_21150, BEH_21155, BEH_21190, ackA, BEH_21345, pckA, eutD
Mixed, incl. Nucleoside metabolic process, and UMP salvage: tadA, tilS, BEH_00460, thyA, BEH_06125, deoD, mtaD-2, BEH_08880, BEH_08885, BEH_12200, BEH_12205, BEH_14290, BEH_14295, deoA, BEH_19215, deoB, deoC, BEH_20195, udk, upp, tdk
Mixed, incl. Nucleoside metabolic process, and UMP salvage: tadA, tilS, BEH_00460, deoD, mtaD-2, BEH_08880, BEH_08885, BEH_14290, BEH_14295, deoA, BEH_19215, deoB, deoC, udk, upp
Tricarboxylic acid cycle, and acetyl-CoA biosynthetic process: aspA, BEH_03550, BEH_05345, odhA, BEH_07075, BEH_13035, BEH_13045, BEH_13050, BEH_13055, BEH_13060, glcB, BEH_15115, fumC, BEH_17090, BEH_17800, sucD, sucC, sdhB, sdhA, BEH_20950, mdh, BEH_21150, BEH_21155, ackA, BEH_21345, pckA, eutD
Mixed, incl. Nucleotide salvage, and Ribonucleoside hydrolase-like: tadA, tilS, BEH_00460, mtaD-2, BEH_08880, BEH_08885, BEH_14290, BEH_14295, udk, upp
UMP salvage, and Ribonucleoside hydrolase-like: BEH_08880, BEH_14290, BEH_14295, udk, upp
Phosphorylase superfamily, and Metalloenzyme: deoD, deoA, BEH_19215, deoB, deoC
Tricarboxylic acid cycle: BEH_05345, odhA, BEH_07075, fumC, BEH_17090, BEH_17800, sucD, sucC, sdhB, sdhA, BEH_20950, mdh, BEH_21150, BEH_21155
Mixed, incl. Deoxyribonucleoside monophosphate biosynthetic process, and Dihydrofolate reductase: thyA, BEH_06125, BEH_12200, BEH_12205, BEH_20195, tdk
Mixed, incl. Tricarboxylic acid cycle enzyme complex, and CoA-ligase: BEH_05345, odhA, BEH_07075, sucD, sucC, sdhB, sdhA, BEH_20950
Mixed, incl. Collagen binding, and 5-Nucleotidase/apyrase: BEH_01840, BEH_07420, BEH_07425, BEH_09875, BEH_13235
Mixed, incl. Purine nucleobase metabolic process, and Nucleobase transport: BEH_01910, BEH_02045, BEH_02050, BEH_02055, BEH_02060, BEH_02065, BEH_02070, BEH_02075, allB, BEH_08230, iolA, BEH_08240, BEH_09810, BEH_09815, BEH_09825, BEH_09830, BEH_09915, BEH_09925, BEH_12635, BEH_12640, BEH_12645, BEH_12650, BEH_12655, BEH_13355, BEH_13360, BEH_13365, BEH_13370, BEH_13375, BEH_19305, BEH_19310, BEH_19315, BEH_19320, BEH_19325, BEH_19330, BEH_19335, BEH_19340
Mixed, incl. Purine nucleobase metabolic process, and Nucleobase transport: BEH_01910, BEH_02045, BEH_02050, BEH_02055, BEH_02060, BEH_02065, BEH_02070, BEH_02075, allB, BEH_08230, iolA, BEH_08240, BEH_09810, BEH_09815, BEH_09825, BEH_09830, BEH_09915, BEH_09925, BEH_12635, BEH_12640, BEH_12645, BEH_12650, BEH_12655, BEH_19305, BEH_19310, BEH_19315, BEH_19320, BEH_19325, BEH_19330, BEH_19335, BEH_19340
Purine nucleobase metabolic process, and Uracil/uridine/allantoin permease: BEH_01910, BEH_02045, BEH_02050, BEH_02055, BEH_02060, BEH_02065, BEH_02070, BEH_02075, allB, BEH_08230, iolA, BEH_08240, BEH_09810, BEH_09815, BEH_09825, BEH_09830, BEH_09915, BEH_09925, BEH_19305, BEH_19310, BEH_19315, BEH_19320, BEH_19325, BEH_19330, BEH_19335, BEH_19340
Purine nucleobase metabolic process, and Uracil/uridine/allantoin permease: BEH_01910, BEH_02045, BEH_02050, BEH_02055, BEH_02060, BEH_02065, BEH_02070, BEH_02075, allB, BEH_09810, BEH_09815, BEH_09825, BEH_09830, BEH_09915, BEH_09925
Allantoin catabolic process, and Uracil/uridine/allantoin permease: BEH_02045, BEH_02050, BEH_02055, BEH_02060, allB
Hypoxanthine catabolic process: BEH_09810, BEH_09815, BEH_09825, BEH_09830, BEH_09915
Mixed, incl. Purine catabolism PurC-like domain, and beta-Alanine metabolism: BEH_08230, iolA, BEH_08240, BEH_19305, BEH_19310, BEH_19315, BEH_19320, BEH_19325, BEH_19330, BEH_19335, BEH_19340
beta-Alanine metabolism, and Uracil/uridine/allantoin permease: BEH_19320, BEH_19325, BEH_19330, BEH_19335, BEH_19340
Mixed, incl. Acyl-CoA reductase (LuxC), and GrpB protein: BEH_12635, BEH_12640, BEH_12645, BEH_12650, BEH_12655
Mixed, incl. Amidase, carbamoylase-type, and TyrR family, helix-turn-helix domain: BEH_13355, BEH_13360, BEH_13365, BEH_13370, BEH_13375
Mixed, incl. Riboflavin metabolic process, and Cellular modified amino acid biosynthetic process: BEH_00500, BEH_00505, BEH_00510, BEH_00515, BEH_03410, BEH_03695, BEH_04755, nadE, queC, BEH_04895, queE, queF, BEH_04980, BEH_04995, BEH_05000, ribBA, ribH, BEH_05215, BEH_05400, BEH_05405, dapB, mgsA, BEH_05420, cca, birA, panB, panC, BEH_05450, BEH_05455, BEH_06365, BEH_06370, BEH_06375, BEH_06380, BEH_06385, BEH_06430, BEH_06435, BEH_06440, BEH_06445, BEH_06560, BEH_08335, BEH_09885, BEH_10000, BEH_10135, BEH_10140, BEH_10145, BEH_16895, BEH_17980, folE, nadA, BEH_20515, BEH_20520, BEH_20525, BEH_20530, BEH_20655, BEH_21250, BEH_21530, BEH_21535, BEH_22280
Mixed, incl. Riboflavin metabolic process, and Cellular modified amino acid biosynthetic process: BEH_00500, BEH_00505, BEH_00510, BEH_00515, BEH_03410, BEH_03695, BEH_04755, nadE, queC, BEH_04895, queE, queF, BEH_04980, BEH_04995, BEH_05000, ribBA, ribH, BEH_05215, BEH_05400, BEH_05405, dapB, mgsA, BEH_05420, cca, birA, panB, panC, BEH_05450, BEH_05455, BEH_06560, BEH_08335, BEH_09885, BEH_10000, BEH_10135, BEH_10140, BEH_10145, BEH_16895, BEH_17980, folE, nadA, BEH_20515, BEH_20520, BEH_20525, BEH_20530, BEH_20655, BEH_21250, BEH_21530, BEH_21535
